Pathway: Valine, leucine and isoleucine degradation - Methanonatronarchaeum sp. AMET-Sl
KEGG pathway meae00280
Organism: Methanonatronarchaeum sp. AMET-Sl (Prokaryotes > Archaea > Methanobacteriota > Methanonatronarchaeum)
Projected from a reference pathway through KEGG orthologs, so not all of it need apply to this organism.
Class: Metabolism > Amino acid metabolism

## Reactions
- L-Leucine <=> 4-Methyl-2-oxopentanoate. L-Leucine + 2-Oxoglutarate <=> 4-Methyl-2-oxopentanoate + L-Glutamate (R01090, EC 2.6.1.42). Catalysed by branched-chain amino acid aminotransferase: ilvE (QEN48_00735).
- Acetyl-CoA <=> Acetoacetyl-CoA. 2 Acetyl-CoA <=> CoA + Acetoacetyl-CoA (R00238, EC 2.3.1.9). Catalysed by acetyl-CoA C-acetyltransferase: QEN48_02945, QEN48_04775.
- Acetyl-CoA + Acetoacetyl-CoA => (S)-3-Hydroxy-3-methylglutaryl-CoA. (S)-3-Hydroxy-3-methylglutaryl-CoA + CoA <=> Acetyl-CoA + H2O + Acetoacetyl-CoA (R01978, EC 2.3.3.10). Catalysed by hydroxymethylglutaryl-CoA synthase: QEN48_04780.
- L-Valine <=> 3-Methyl-2-oxobutanoic acid. L-Valine + 2-Oxoglutarate <=> 3-Methyl-2-oxobutanoic acid + L-Glutamate (R01214, EC 2.6.1.42). Catalysed by branched-chain amino acid aminotransferase: ilvE.
- L-Isoleucine <=> (S)-3-Methyl-2-oxopentanoic acid. L-Isoleucine + 2-Oxoglutarate <=> (S)-3-Methyl-2-oxopentanoic acid + L-Glutamate (R02199, EC 2.6.1.42). Catalysed by branched-chain amino acid aminotransferase: ilvE.
